A KEGG organism pathway
Organism: Vibrio atlanticus (Prokaryotes > Bacteria > other Gammaproteobacteria > Vibrio)
The steps and any description are KEGG's general ones. This genome's genes are matched to them by orthology.

[Reaction sequence 1]
1. Pimeloyl-[acyl-carrier protein] => 8-Amino-7-oxononanoate. Pimeloyl-[acyl-carrier protein] + L-Alanine <=> 8-Amino-7-oxononanoate + Acyl-carrier protein + CO2 (R10124, EC 2.3.1.47). Catalysed by 8-amino-7-oxononanoate synthase: VS_2039.
2. New starting compound: Pimeloyl-CoA => 8-Amino-7-oxononanoate. Pimeloyl-CoA + L-Alanine <=> 8-Amino-7-oxononanoate + CoA + CO2 (R03210, EC 2.3.1.47). Catalysed by 8-amino-7-oxononanoate synthase: VS_2039.
3. 8-Amino-7-oxononanoate => 7,8-Diaminononanoate. S-Adenosyl-L-methionine + 8-Amino-7-oxononanoate <=> S-Adenosyl-4-methylthio-2-oxobutanoate + 7,8-Diaminononanoate (R03231, EC 2.6.1.62). Catalysed by adenosylmethionine---8-amino-7-oxononanoate aminotransferase: VS_2041.
4. 7,8-Diaminononanoate => Dethiobiotin. ATP + 7,8-Diaminononanoate + CO2 <=> ADP + Orthophosphate + Dethiobiotin (R03182, EC 6.3.3.3). Catalysed by dethiobiotin synthetase: VS_2037.
5. Dethiobiotin => Biotin. Dethiobiotin + Sulfur donor + 2 S-Adenosyl-L-methionine + 2 e- + 2 H+ <=> Biotin + 2 L-Methionine + 2 5'-Deoxyadenosine (R01078, EC 2.8.1.6). Catalysed by biotin synthase: VS_2040.

[Reaction sequence 2 (genes listed for only part of it)]
1. Malonyl-[acyl-carrier protein] => Malonyl-[acp] methyl ester. S-Adenosyl-L-methionine + Malonyl-[acyl-carrier protein] <=> S-Adenosyl-L-homocysteine + Malonyl-[acp] methyl ester (R09543, EC 2.1.1.197). Catalysed by malonyl-CoA O-methyltransferase: VS_2038.
2. Malonyl-[acp] methyl ester => 3-Ketoglutaryl-[acp] methyl ester. Malonyl-[acp] methyl ester + Malonyl-[acyl-carrier protein] <=> 3-Ketoglutaryl-[acp] methyl ester + CO2 + Acyl-carrier protein (R10115, EC 2.3.1.179, 2.3.1.41). Catalysed by 3-oxoacyl-[acyl-carrier-protein] synthase I: VS_0773, VS_0898; 3-oxoacyl-[acyl-carrier-protein] synthase II: VS_0770, VS_1026.
3. 3-Ketoglutaryl-[acp] methyl ester => 3-Hydroxyglutaryl-[acp] methyl ester. 3-Ketoglutaryl-[acp] methyl ester + NADPH + H+ <=> 3-Hydroxyglutaryl-[acp] methyl ester + NADP+ (R10116, EC 1.1.1.100). Catalysed by 3-oxoacyl-[acyl-carrier protein] reductase: VS_0771, VS_1024.
4. 3-Hydroxyglutaryl-[acp] methyl ester => Enoylglutaryl-[acp] methyl ester. 3-Hydroxyglutaryl-[acp] methyl ester <=> Enoylglutaryl-[acp] methyl ester + H2O (R10117, EC 4.2.1.59). Catalysed by 3-hydroxyacyl-[acyl-carrier-protein] dehydratase: VS_2341.
5. Enoylglutaryl-[acp] methyl ester => Glutaryl-[acp] methyl ester. Reaction R10118. No gene is listed for this step.
6. Glutaryl-[acp] methyl ester => 3-Ketopimeloyl-[acp] methyl ester. Glutaryl-[acp] methyl ester + Malonyl-[acyl-carrier protein] <=> 3-Ketopimeloyl-[acp] methyl ester + CO2 + Acyl-carrier protein (R10119, EC 2.3.1.179, 2.3.1.41). Catalysed by 3-oxoacyl-[acyl-carrier-protein] synthase I: VS_0773, VS_0898; 3-oxoacyl-[acyl-carrier-protein] synthase II: VS_0770, VS_1026.
7. 3-Ketopimeloyl-[acp] methyl ester => 3-Hydroxypimeloyl-[acp] methyl ester. 3-Ketopimeloyl-[acp] methyl ester + NADPH + H+ <=> 3-Hydroxypimeloyl-[acp] methyl ester + NADP+ (R10120, EC 1.1.1.100). Catalysed by 3-oxoacyl-[acyl-carrier protein] reductase: VS_0771, VS_1024.
8. 3-Hydroxypimeloyl-[acp] methyl ester => Enoylpimeloyl-[acp] methyl ester. 3-Hydroxypimeloyl-[acp] methyl ester <=> Enoylpimeloyl-[acp] methyl ester + H2O (R10121, EC 4.2.1.59). Catalysed by 3-hydroxyacyl-[acyl-carrier-protein] dehydratase: VS_2341.
9. Enoylpimeloyl-[acp] methyl ester => Pimeloyl-[acyl-carrier protein] methyl ester. Reaction R10122. No gene is listed for this step.
10. Pimeloyl-[acyl-carrier protein] methyl ester => Pimeloyl-[acyl-carrier protein]. Pimeloyl-[acyl-carrier protein] methyl ester + H2O <=> Pimeloyl-[acyl-carrier protein] + Methanol (R09725, EC 3.1.1.85). Catalysed by pimeloyl-[acyl-carrier protein] methyl ester esterase: VS_0150.

[Further reactions]
- 8-Amino-7-(carboxyamino)nonanoate => Dethiobiotin. 8-Amino-7-(carboxyamino)nonanoate + ATP <=> Dethiobiotin + ADP + Orthophosphate (R12934, EC 6.3.3.3). Catalysed by dethiobiotin synthetase: VS_2037.
- Biotin => Biotinyl-5'-AMP. ATP + Biotin <=> Diphosphate + Biotinyl-5'-AMP (R01074, EC 6.3.4.15). Catalysed by BirA family transcriptional regulator, biotin operon repressor / biotin---[acetyl-CoA-carboxylase] ligase: VS_2979.
- Biotinyl-5'-AMP => Holo-[carboxylase]. Biotinyl-5'-AMP + Apo-[carboxylase] <=> AMP + Holo-[carboxylase] (R05145, EC 6.3.4.15). Catalysed by BirA family transcriptional regulator, biotin operon repressor / biotin---[acetyl-CoA-carboxylase] ligase: VS_2979.

Name of this pathway: Biotin metabolism - Vibrio atlanticus
KEGG pathway vsp00780
Class: Metabolism > Metabolism of cofactors and vitamins

[Modules complete in this genome]
- Biotin biosynthesis, pimeloyl-ACP/CoA => biotin (M00123)
